Styrene degradation - Kitasatospora hibisci
KEGG pathway knb00643
Organism: Kitasatospora hibisci (Prokaryotes > Bacteria > Actinomycetota > Kitasatospora)
Derived from the reference map by orthology, which does not show that the pathway is active here.
Only part of this genome's gene assignments is listed here.
Class: Metabolism > Xenobiotics biodegradation and metabolism

Reactions:
4-Fumarylacetoacetate => Fumarate + Acetoacetate. Acetoacetate + Fumarate <=> 4-Fumarylacetoacetate + H2O (R01364, EC 3.7.1.2). Catalysed by fumarylacetoacetase: fahA (ACF9IK_08295).
Acrylamide => Acrylic acid. Acrylic acid + Ammonia <=> Acrylamide + H2O (R05551, EC 3.5.1.4). Catalysed by amidase: ACF9IK_03060, ACF9IK_35720.
2-Phenylacetamide => Phenylacetic acid. 2-Phenylacetamide + H2O <=> Phenylacetic acid + Ammonia (R02540, EC 3.5.1.4). Catalysed by amidase: ACF9IK_03060, ACF9IK_35720.
Phenylacetonitrile => Phenylacetic acid. Phenylacetonitrile + 2 H2O <=> Phenylacetic acid + Ammonia (R07855, EC 3.5.5.1). Catalysed by nitrilase: ACF9IK_32100.
